Pathway: Citrate cycle (TCA cycle) - Actinobacillus genomosp. 1
KEGG pathway agp00020
Organism: Actinobacillus genomosp. 1 (Prokaryotes > Bacteria > other Gammaproteobacteria > Actinobacillus)
The steps and any description are KEGG's general ones. This genome's genes are matched to them by orthology.
Class: Metabolism > Carbohydrate metabolism

[Citrate cycle, second carbon oxidation, 2-oxoglutarate => oxaloacetate (module M00011, complete in this genome)]
1) 2-Oxoglutarate + Enzyme N6-(lipoyl)lysine => [Dihydrolipoyllysine-residue succinyltransferase] S-succinyldihydrolipoyllysine. 2-Oxoglutarate + Thiamin diphosphate <=> 3-Carboxy-1-hydroxypropyl-ThPP + CO2 (R00621, EC 1.2.4.2). Catalysed by 2-oxoglutarate dehydrogenase E1 component: sucA (NYR63_02525). Then: 3-Carboxy-1-hydroxypropyl-ThPP + Enzyme N6-(lipoyl)lysine <=> [Dihydrolipoyllysine-residue succinyltransferase] S-succinyldihydrolipoyllysine + Thiamin diphosphate (R03316, EC 1.2.4.2). Catalysed by 2-oxoglutarate dehydrogenase E1 component: sucA. Alternatively: 2-Oxoglutarate + Enzyme N6-(lipoyl)lysine <=> [Dihydrolipoyllysine-residue succinyltransferase] S-succinyldihydrolipoyllysine + CO2 (R01700, EC 1.2.4.2). Catalysed by 2-oxoglutarate dehydrogenase E1 component: sucA.
2) [Dihydrolipoyllysine-residue succinyltransferase] S-succinyldihydrolipoyllysine <=> Succinyl-CoA + Enzyme N6-(dihydrolipoyl)lysine. Succinyl-CoA + Enzyme N6-(dihydrolipoyl)lysine <=> CoA + [Dihydrolipoyllysine-residue succinyltransferase] S-succinyldihydrolipoyllysine (R02570, EC 2.3.1.61). Catalysed by 2-oxoglutarate dehydrogenase E2 component (dihydrolipoamide succinyltransferase): odhB (NYR63_02520).
3) Enzyme N6-(dihydrolipoyl)lysine <=> Enzyme N6-(lipoyl)lysine. Enzyme N6-(dihydrolipoyl)lysine + NAD+ <=> Enzyme N6-(lipoyl)lysine + NADH + H+ (R07618, EC 1.8.1.4). Catalysed by dihydrolipoyl dehydrogenase: lpdA (NYR63_04060).
4) Succinyl-CoA <=> Succinate. ATP + Succinate + CoA <=> ADP + Orthophosphate + Succinyl-CoA (R00405, EC 6.2.1.5). Catalysed by succinyl-CoA synthetase alpha subunit: sucD (NYR63_02505); succinyl-CoA synthetase beta subunit: sucC (NYR63_02510).
5) Succinate <=> Fumarate. Quinone + Succinate <=> Hydroquinone + Fumarate (R02164, EC 1.3.5.1). Catalysed by succinate dehydrogenase flavoprotein subunit: frdA (NYR63_08200); succinate dehydrogenase iron-sulfur subunit: NYR63_08195; succinate dehydrogenase subunit C: frdC (NYR63_08190); succinate dehydrogenase subunit D: frdD (NYR63_08185).
6) Fumarate <=> (S)-Malate. (S)-Malate <=> Fumarate + H2O (R01082, EC 4.2.1.2). Catalysed by fumarate hydratase, class II: fumC (NYR63_09655).
7) (S)-Malate => Oxaloacetate. (S)-Malate + NAD+ <=> Oxaloacetate + NADH + H+ (R00342, EC 1.1.1.37). Catalysed by malate dehydrogenase: mdh (NYR63_06855). Alternatively: (S)-Malate + Quinone <=> Oxaloacetate + Hydroquinone (R00361, EC 1.1.5.4). Catalysed by malate dehydrogenase (quinone): mqo (NYR63_07915).

[Pyruvate oxidation, pyruvate => acetyl-CoA (module M00307, complete in this genome)]
1) Pyruvate + Thiamin diphosphate => 2-(alpha-Hydroxyethyl)thiamine diphosphate. Pyruvate + Thiamin diphosphate <=> 2-(alpha-Hydroxyethyl)thiamine diphosphate + CO2 (R00014, EC 1.2.4.1). Catalysed by pyruvate dehydrogenase E1 component: aceE (NYR63_04070).
2) 2-(alpha-Hydroxyethyl)thiamine diphosphate + Enzyme N6-(lipoyl)lysine <=> [Dihydrolipoyllysine-residue acetyltransferase] S-acetyldihydrolipoyllysine + Thiamin diphosphate (R03270, EC 1.2.4.1). Catalysed by pyruvate dehydrogenase E1 component: aceE.
3) [Dihydrolipoyllysine-residue acetyltransferase] S-acetyldihydrolipoyllysine <=> Acetyl-CoA + Enzyme N6-(dihydrolipoyl)lysine. Acetyl-CoA + Enzyme N6-(dihydrolipoyl)lysine <=> CoA + [Dihydrolipoyllysine-residue acetyltransferase] S-acetyldihydrolipoyllysine (R02569, EC 2.3.1.12). Catalysed by pyruvate dehydrogenase E2 component (dihydrolipoyllysine-residue acetyltransferase): aceF (NYR63_04065).
* Alternative to steps 1-3: Pyruvate => Acetyl-CoA. Pyruvate + CoA + NAD+ <=> Acetyl-CoA + CO2 + NADH + H+ (R00209, EC 1.2.1.104). Catalysed by pyruvate dehydrogenase E1 component: aceE; dihydrolipoyl dehydrogenase: lpdA; pyruvate dehydrogenase E2 component (dihydrolipoyllysine-residue acetyltransferase): aceF.
4) Enzyme N6-(dihydrolipoyl)lysine <=> Enzyme N6-(lipoyl)lysine. Reaction R07618 (lpdA), as in step 3 of module M00011.

[Further reactions]
* Oxaloacetate => Phosphoenolpyruvate. ATP + Oxaloacetate <=> ADP + Phosphoenolpyruvate + CO2 (R00341, EC 4.1.1.49). Catalysed by phosphoenolpyruvate carboxykinase (ATP): pckA (NYR63_04310).

[Modules complete in this genome]
* Citrate cycle, second carbon oxidation, 2-oxoglutarate => oxaloacetate (M00011)
* Gluconeogenesis, oxaloacetate => fructose-6P (M00003)
* Pyruvate oxidation, pyruvate => acetyl-CoA (M00307)
